Coenzyme F0 biosynthesis in Prauserella flavalba

Class: Cofactor biosynthesis. Proteins placed by automatic annotation (unreviewed entries).

Member: 5-amino-6-(D-ribitylamino)uracil--L-tyrosine 4-hydroxyphenyl transferase (EC 2.5.1.147); 7,8-didemethyl-8-hydroxy-5-deazariboflavin synthase (EC 4.3.1.32). Genes: fbiC (BA062_05645, A0A318LWB2)
  5-amino-6-(D-ribitylamino)uracil + L-tyrosine + S-adenosyl-L-methionine = 5-amino-5-(4-hydroxybenzyl)-6-(D-ribitylimino)-5,6-dihydrouracil + 2-iminoacetate + 5'-deoxyadenosine + L-methionine + H(+) [RHEA:55200]
  5-amino-5-(4-hydroxybenzyl)-6-(D-ribitylimino)-5,6-dihydrouracil + S-adenosyl-L-methionine = 7,8-didemethyl-8-hydroxy-5-deazariboflavin + 5'-deoxyadenosine + L-methionine + NH4(+) + H(+) [RHEA:55204]
